Isopentenyl diphosphate biosynthesis via mevalonate pathway in Thermococcus pacificus

Class: Isoprenoid biosynthesis. Proteins placed by automatic annotation (unreviewed entries).

Sub-pathway: isopentenyl diphosphate from (R)-mevalonate
Step 1 of 3: mevalonate kinase (EC 2.7.1.36). Genes: mvk (A3L08_04385, A0A218P748)
  (R)-mevalonate + ATP = (R)-5-phosphomevalonate + ADP + H(+) [RHEA:17065]
